Pentose phosphate pathway in Sphingomonas panacisoli

Class: Carbohydrate degradation. Proteins placed by automatic annotation (unreviewed entries).

Sub-pathway: D-ribose 5-phosphate from D-ribulose 5-phosphate (non-oxidative stage)
Step 1 of 1: ribose-5-phosphate isomerase (EC 5.3.1.6). Genes: rpiA (FPZ24_07230, A0A5B8LI56)
  aldehydo-D-ribose 5-phosphate = D-ribulose 5-phosphate [RHEA:14657]

Sub-pathway: D-glyceraldehyde 3-phosphate and beta-D-fructose 6-phosphate from D-ribose 5-phosphate and D-xylulose 5-phosphate (non-oxidative stage)
Step 2 of 3: transaldolase (EC 2.2.1.2). Genes: tal (FPZ24_07240, A0A5B8LHG4)
  D-sedoheptulose 7-phosphate + D-glyceraldehyde 3-phosphate = D-erythrose 4-phosphate + beta-D-fructose 6-phosphate [RHEA:17053]

Sub-pathway: D-ribulose 5-phosphate from D-glucose 6-phosphate (oxidative stage)
Step 1 of 3: glucose-6-phosphate dehydrogenase (NADP(+)) (EC 1.1.1.49); glucose-6-phosphate dehydrogenase [NAD(P)(+)] (EC 1.1.1.363). Genes: zwf (FPZ24_09010, A0A5B8LKJ6)
  D-glucose 6-phosphate + NADP(+) = 6-phospho-D-glucono-1,5-lactone + NADPH + H(+) [RHEA:15841]
Step 2 of 3: 6-phosphogluconolactonase (EC 3.1.1.31). Genes: pgl (FPZ24_09015, A0A5B8LHT8)
  6-phospho-D-glucono-1,5-lactone + H2O = 6-phospho-D-gluconate + H(+) [RHEA:12556]

Not placed at a step:
Other members. Genes: gnd (FPZ24_07245, A0A5B8LGG1)
